MapMan bin: Cytoskeleton organisation > microtubular network > microtubule Tubulin heterodimer formation > Augmin gamma-Tubulin Ring Complex recruiting complex > component AUG5
Species: Salvia bowleyana
Database: MapMan bin assignment (PLAZA 5.0)
Identifier: 20.1.2.2.5
Parent bin: Cytoskeleton organisation > microtubular network > microtubule Tubulin heterodimer formation > Augmin gamma-Tubulin Ring Complex recruiting complex

Genes assigned to this bin (1):
- SalBow1G2342
